Lipoprotein biosynthesis (signal peptide cleavage) in Hungatella effluvii

Class: Protein modification. Proteins placed by automatic annotation (unreviewed entries).

Other members. Genes: lspA (DFR60_10680, A0A2V3Y3M6)
